Organism: Homo sapiens

Components:
CASP3 (Caspase-3, UniProt P42574)
CASP7 (Caspase-7, UniProt P55210)
XIAP (E3 ubiquitin-protein ligase XIAP, UniProt P98170)
MORN3 (MORN repeat-containing protein 3, UniProt Q6PF18)

hu.MAP: huMAP3_00633.1
Evidence: machine learning method evidence used in automatic assertion (ECO:0008004)

Complex: Predicted complex CASP3-CASP7-MORN3-XIAP
Complex Portal accession: CPX-15862